16bestgem Fistulifera solaris: ubiquinol-8 biosynthesis (prokaryotic)
Organism: Fistulifera solaris
4 reactions and 5 genes.

reaction | equation | compartment | EC | gene rule | PMID
2-octaprenyl-6-hydroxyphenyl methylase | S-adenosyl-L-methionine + 3-(all-trans-octaprenyl)benzene-1,2-diol → H+ + 2-methoxy-6-(all-trans-octaprenyl)phenol + S-adenosyl-L-homocysteine | cytosol | - | FisN_1Hu362 | -
2-methoxy-6-polyprenyl-1,4-benzoquinol methylase | S-adenosyl-L-methionine + 2-methoxy-6-all trans-octaprenyl-1,4-benzoquinol → H+ + S-adenosyl-L-homocysteine + 6-methoxy-3-methyl-2-all-trans-octaprenyl-1,4-benzoquinol | cytosol | - | FisN_21Hh211 and FisN_21Lh211 | -
4-hydroxybenzoate polyprenyltransferase | all-trans-octaprenyl diphosphate + 4-Hydroxybenzoate → 4-hydroxy-3-octaprenylbenzoate + diphosphate | cytosol | - | (FisN_7Hu028) or (FisN_7Lh026) | -
3-Dimethylubiquinonol 3-methyltransferase | S-adenosyl-L-methionine + 3-demethylubiquinol-8 → H+ + ubiquinol-8 + S-adenosyl-L-homocysteine | cytosol | - | FisN_1Hu362 | -